UDP-alpha-D-xylose biosynthesis in Amycolatopsis thailandensis

Class: Nucleotide-sugar biosynthesis. Proteins placed by automatic annotation (unreviewed entries).

Other members. Genes: CFP71_08985 (A0A229SF24)
